Organism: Rubrimonas cliftonensis. Proteins placed by automatic annotation (unreviewed entries).

Member: glucose-6-phosphate isomerase (EC 5.3.1.9). Genes: pgi (SAMN05444370_11813, A0A1H4F5F1)
  alpha-D-glucose 6-phosphate = beta-D-fructose 6-phosphate [RHEA:11816]
Member: triose-phosphate isomerase (EC 5.3.1.1). Genes: tpiA (SAMN05444370_103122, A0A1H3YJ17)
  D-glyceraldehyde 3-phosphate = dihydroxyacetone phosphate [RHEA:18585]
Member: phosphoenolpyruvate carboxykinase (ATP) (EC 4.1.1.49). Genes: pckA (SAMN05444370_101257, A0A1H3VQA6)
  oxaloacetate + ATP = phosphoenolpyruvate + ADP + CO2 [RHEA:18617]
Member: pyruvate carboxylase (EC 6.4.1.1). Genes: SAMN05444370_102387 (A0A1H3XEC9)
  hydrogencarbonate + pyruvate + ATP = oxaloacetate + ADP + phosphate + H(+) [RHEA:20844]

Pathway: gluconeogenesis (carbohydrate biosynthesis) in Rubrimonas cliftonensis.
